Valine, leucine and isoleucine degradation - Beijerinckia indica
KEGG pathway bid00280
Organism: Beijerinckia indica (Prokaryotes > Bacteria > Alphaproteobacteria > Beijerinckia)
Projected from a reference pathway through KEGG orthologs, so not all of it need apply to this organism.
Class: Metabolism > Amino acid metabolism

[Propanoyl-CoA metabolism, propanoyl-CoA => succinyl-CoA (module M00741, complete in this genome)]
1) Propanoyl-CoA => (S)-Methylmalonyl-CoA. ATP + Propanoyl-CoA + HCO3- <=> ADP + Orthophosphate + (S)-Methylmalonyl-CoA (R01859, EC 6.4.1.3). Catalysed by propionyl-CoA carboxylase alpha subunit: Bind_1318; propionyl-CoA carboxylase beta subunit: Bind_1317.
2) (S)-Methylmalonyl-CoA <=> (R)-Methylmalonyl-CoA. (R)-Methylmalonyl-CoA <=> (S)-Methylmalonyl-CoA (R02765, EC 5.1.99.1). Catalysed by methylmalonyl-CoA/ethylmalonyl-CoA epimerase: Bind_2198.
3) (R)-Methylmalonyl-CoA <=> Succinyl-CoA (R00833, EC 5.4.99.2). Catalysed by methylmalonyl-CoA mutase: Bind_2199, Bind_2200.

[Further reactions]
L-Leucine <=> 4-Methyl-2-oxopentanoate. L-Leucine + 2-Oxoglutarate <=> 4-Methyl-2-oxopentanoate + L-Glutamate (R01090, EC 2.6.1.42). Catalysed by branched-chain amino acid aminotransferase: Bind_3545.
Enzyme N6-(dihydrolipoyl)lysine => Enzyme N6-(lipoyl)lysine. Enzyme N6-(dihydrolipoyl)lysine + NAD+ <=> Enzyme N6-(lipoyl)lysine + NADH + H+ (R07618, EC 1.8.1.4). Catalysed by dihydrolipoyl dehydrogenase: Bind_1508, Bind_3609.
2-Methylacetoacetyl-CoA => Propanoyl-CoA + Acetyl-CoA. Propanoyl-CoA + Acetyl-CoA <=> CoA + 2-Methylacetoacetyl-CoA (R00927, EC 2.3.1.16). Catalysed by acetyl-CoA acyltransferase: Bind_1756.
Acetyl-CoA <=> Acetoacetyl-CoA. 2 Acetyl-CoA <=> CoA + Acetoacetyl-CoA (R00238, EC 2.3.1.16, 2.3.1.9). Catalysed by acetyl-CoA C-acetyltransferase: Bind_0427, Bind_3058; acetyl-CoA acyltransferase: Bind_1756.
(S)-3-Hydroxyisobutyrate <=> (S)-Methylmalonate semialdehyde. (S)-3-Hydroxyisobutyrate + NAD+ <=> (S)-Methylmalonate semialdehyde + NADH + H+ (R05066, EC 1.1.1.31). Catalysed by 3-hydroxyisobutyrate dehydrogenase: Bind_0615.
(S)-Methylmalonate semialdehyde => Methylmalonate. (S)-Methylmalonate semialdehyde + NAD+ + H2O <=> Methylmalonate + NADH + H+ (R03869, EC 1.2.1.3). Catalysed by aldehyde dehydrogenase (NAD+): Bind_0041.
Acetoacetate <=> Acetoacetyl-CoA. Succinyl-CoA + Acetoacetate <=> Succinate + Acetoacetyl-CoA (R00410, EC 2.8.3.5). Catalysed by 3-oxoacid CoA-transferase subunit A: Bind_1142; 3-oxoacid CoA-transferase subunit B: Bind_1141.
L-Valine <=> 3-Methyl-2-oxobutanoic acid. L-Valine + 2-Oxoglutarate <=> 3-Methyl-2-oxobutanoic acid + L-Glutamate (R01214, EC 2.6.1.42). Catalysed by branched-chain amino acid aminotransferase: Bind_3545.
2-Methyl-3-oxopropanoate => Propanoyl-CoA. 2-Methyl-3-oxopropanoate + CoA + NAD+ <=> Propanoyl-CoA + CO2 + NADH + H+ (R00922, EC 1.2.1.27). Catalysed by malonate-semialdehyde dehydrogenase (acetylating) / methylmalonate-semialdehyde dehydrogenase: Bind_0175, Bind_0618.
L-Isoleucine <=> (S)-3-Methyl-2-oxopentanoic acid. L-Isoleucine + 2-Oxoglutarate <=> (S)-3-Methyl-2-oxopentanoic acid + L-Glutamate (R02199, EC 2.6.1.42). Catalysed by branched-chain amino acid aminotransferase: Bind_3545.
L-3-Aminoisobutanoate <=> (S)-Methylmalonate semialdehyde. L-Alanine + (S)-Methylmalonate semialdehyde <=> Pyruvate + L-3-Aminoisobutanoate (R04187, EC 2.6.1.18). Catalysed by beta-alanine--pyruvate transaminase: Bind_1242.

[Modules complete in this genome]
Propanoyl-CoA metabolism, propanoyl-CoA => succinyl-CoA (M00741)
